Organism: Paraliobacillus zengyii X-1125, genome GCF_003268595.1 (Bacilli); 4 of 10 orthologous groups of one pathway present.

- AcoB, Pyruvate/2-oxoglutarate/acetoin dehydrogenase complex, dehydrogenase (E1) component, beta subunit (COG0022; EC 1.2.4.1): DM447_RS08000 (WP_112180718.1, 325 aa), DM447_RS10965 (WP_112181259.1, 327 aa)
  N(6)-[(R)-lipoyl]-L-lysyl-[protein] + pyruvate + H(+) = N(6)-[(R)-S(8)-acetyldihydrolipoyl]-L-lysyl-[protein] + CO2
- AceF, Pyruvate/2-oxoglutarate dehydrogenase complex, dihydrolipoamide acyltransferase (E2) component (COG0508; EC 2.3.1.12): DM447_RS04195 (WP_112180030.1, 415 aa), DM447_RS08005 (WP_112180719.1, 537 aa), DM447_RS10960 (WP_112181258.1, 416 aa)
  N(6)-[(R)-dihydrolipoyl]-L-lysyl-[protein] + acetyl-CoA = N(6)-[(R)-S(8)-acetyldihydrolipoyl]-L-lysyl-[protein] + CoA
- AcoA, TPP-dependent pyruvate or acetoin dehydrogenase subunit alpha (COG1071; EC 1.2.4.1): DM447_RS07995 (WP_112180717.1, 360 aa), DM447_RS10970 (WP_112181260.1, 331 aa)
  N(6)-[(R)-lipoyl]-L-lysyl-[protein] + pyruvate + H(+) = N(6)-[(R)-S(8)-acetyldihydrolipoyl]-L-lysyl-[protein] + CO2
- PflD, Pyruvate-formate lyase (COG1882; EC 2.3.1.54): DM447_RS01845 (WP_112179580.1, 751 aa)
  formate + acetyl-CoA = pyruvate + CoA
Not found in this genome: PorA (COG0674), PorB (COG1013), PorG (COG1014), PorD (COG1144), AceE (COG2609), PDC1 (COG3961)

Pathway or system: Pyruvate oxidation.
